Pathway: Lysosome - Liquorilactobacillus nagelii
KEGG pathway lng04142
Organism: Liquorilactobacillus nagelii (Prokaryotes > Bacteria > Bacilli > Liquorilactobacillus)
Projected from a reference pathway through KEGG orthologs, so not all of it need apply to this organism.
Class: Cellular Processes > Transport and catabolism

## Genes
BSQ50_05220: hypothetical protein [K24915]
BSQ50_05180: N(4)-(beta-N-acetylglucosaminyl)-L-asparaginase [K01444; EC 3.5.1.26]
